MapMan bin: Vesicle trafficking > exocytic trafficking > Exocyst complex > component SEC5
Species: Zoysia japonica ssp. nagirizaki
Database: MapMan bin assignment (PLAZA 5.0)
Identifier: 22.5.1.3
Parent bin: Vesicle trafficking > exocytic trafficking > Exocyst complex

Genes assigned to this bin (1):
- Zjn_sc00006.1.g03450.1.sm.mkhc
